One subsystem of EMBL GEMs Streptomyces rimosus subsp rimosus NRRL ISP 5260, a genome-scale metabolic model of Streptomyces rimosus subsp rimosus NRRL ISP 5260: 5 reactions and 2 genes.
The model file names no subsystems; reactions are grouped by the subsystem or pathway that their identifiers have in BiGG, VMH, KEGG or MetaCyc, so a group may be only a fragment of its pathway.

1. DCPDPS
   Farnesyl diphosphate + 7 Isopentenyl diphosphate => 7 Diphosphate + (E,E,E,E,E,E,E,Z,Z) Decaprenyl diphosphate  (cytosol)

2. UDPDPS2
   Isopentenyl diphosphate + (E,E,E,E,E,E,E,Z,Z) Decaprenyl diphosphate => Diphosphate + Undecaprenyl diphosphate  (cytosol)
   Genes: WP_003980752.1

3. Decaprenyl synthase, EC 2.5.1.91
   Farnesyl diphosphate + 7 Isopentenyl diphosphate => 7 Diphosphate + All trans Decaprenyl diphosphate  (cytosol)

4. Undecaprenyl-diphosphate synthase
   Isopentenyl diphosphate + All trans Decaprenyl diphosphate => Diphosphate + Undecaprenyl diphosphate  (cytosol)
   Genes: WP_003980752.1

5. 2C-methyl-D-erythritol 2,4 cyclodiphosphate dehydratase
   2-C-methyl-D-erythritol 2,4-cyclodiphosphate + H+ => 1-hydroxy-2-methyl-2-(E)-butenyl 4-diphosphate + H2O  (cytosol)
   Genes: WP_003981498.1

Genes: WP_003981498.1, WP_003980752.1

Subsystem: Polyprenyl Metabolism